Gluconeogenesis in Thiobacillus denitrificans ATCC 25259

Class: Carbohydrate biosynthesis. Proteins placed by automatic annotation (unreviewed entries).

Member: pyruvate, water dikinase (EC 2.7.9.2). Genes: Tbd_0618 (Q3SL46)
  pyruvate + ATP + H2O = phosphoenolpyruvate + AMP + phosphate + 2 H(+) [RHEA:11364]
